# Ribosome biogenesis in eukaryotes - Marinomonas arctica
KEGG pathway mard03008
Organism: Marinomonas arctica (Prokaryotes > Bacteria > other Gammaproteobacteria > Marinomonas)
Derived from the reference map by orthology, which does not show that the pathway is active here.
Class: Genetic Information Processing > Translation

Genes:
* rnc (IBG28_05025): ribonuclease III [K03685; EC 3.1.26.3]
* orn (IBG28_12040): oligoribonuclease [K13288; EC 3.1.-.-]
* IBG28_01005: serine protein kinase RIO [K07178; EC 2.7.11.1]
